A KEGG organism pathway
Organism: Scheffersomyces stipitis (Eukaryotes > Fungi > Ascomycetes > Pichiomycetes)
Projected from a reference pathway through KEGG orthologs, so not all of it need apply to this organism.

Reactions
- Phosphatidate => 1,2-Diacyl-sn-glycerol. Phosphatidate + H2O <=> 1,2-Diacyl-sn-glycerol + Orthophosphate (R02239, EC 3.1.3.4). Catalysed by phosphatidate phosphatase LPIN: SMP2 (PICST_81508); diacylglycerol diphosphate phosphatase / phosphatidate phosphatase: DPP2 (PICST_41519), DPP4 (PICST_46976), DPP1 (PICST_67964), DGP3 (PICST_86802).
- 1,2-Diacyl-sn-glycerol => Phosphatidate. CTP + 1,2-Diacyl-sn-glycerol <=> CDP + Phosphatidate (R09944, EC 2.7.1.174). Catalysed by diacylglycerol kinase (CTP): PICST_56382.
- Phosphatidylcholine => 1-Acyl-sn-glycero-3-phosphocholine. Phosphatidylcholine + H2O <=> 1-Acyl-sn-glycero-3-phosphocholine + Fatty acid (R01315, EC 3.1.1.4). Catalysed by TAG lipase / steryl ester hydrolase / phospholipase A2 / LPA acyltransferase: PICST_40606.
- 1-Acyl-sn-glycero-3-phosphocholine => Phosphatidylcholine. Acyl-CoA + 1-Acyl-sn-glycero-3-phosphocholine <=> CoA + Phosphatidylcholine (R01318, EC 2.3.1.23). Catalysed by lysophospholipid acyltransferase: PICST_61839.
- sn-Glycerol 3-phosphate <=> Glycerone phosphate. sn-Glycerol 3-phosphate + NAD+ <=> Glycerone phosphate + NADH + H+ (R00842, EC 1.1.1.8). Catalysed by glycerol-3-phosphate dehydrogenase (NAD+): GPD2 (PICST_83071), GPD1 (PICST_90446).
- Acylglycerone phosphate => 1-Acyl-sn-glycerol 3-phosphate. 1-Acyl-sn-glycerol 3-phosphate + NADP+ <=> Acylglycerone phosphate + NADPH + H+ (R02756, EC 1.1.1.101). Catalysed by 1-acylglycerone phosphate reductase: AYR3 (PICST_53846), AYR1 (PICST_54648), AYR2 (PICST_85576).
- 1-Acyl-sn-glycerol 3-phosphate => Phosphatidate. Phosphatidate + CoA <=> 1-Acyl-sn-glycerol 3-phosphate + Acyl-CoA (R02241, EC 2.3.1.51). Catalysed by lysophosphatidate acyltransferase: PICST_77657; lysophospholipid acyltransferase: PICST_61839; TAG lipase / steryl ester hydrolase / phospholipase A2 / LPA acyltransferase: PICST_40606; 1-acylglycerol-3-phosphate O-acyltransferase: PICST_47978.
- sn-Glycerol 3-phosphate <=> Glycerone phosphate. sn-Glycerol 3-phosphate + FAD <=> Glycerone phosphate + FADH2 (R00848, EC 1.1.5.3). Catalysed by glycerol-3-phosphate dehydrogenase: GUT2 (PICST_68764).
- sn-Glycerol 3-phosphate => 1-Acyl-sn-glycerol 3-phosphate. sn-Glycerol 3-phosphate + Acyl-CoA <=> 1-Acyl-sn-glycerol 3-phosphate + CoA (R00851, EC 2.3.1.15). Catalysed by glycerol-3-phosphate O-acyltransferase / dihydroxyacetone phosphate acyltransferase: PICST_45343, SCT1 (PICST_81897).
- Phosphatidylethanolamine => 1-Acyl-sn-glycero-3-phosphoethanolamine. Phosphatidylethanolamine + H2O <=> 1-Acyl-sn-glycero-3-phosphoethanolamine + Fatty acid (R02053, EC 3.1.1.4). Catalysed by TAG lipase / steryl ester hydrolase / phospholipase A2 / LPA acyltransferase: PICST_40606.
- 1-Acyl-sn-glycero-3-phosphoethanolamine => Phosphatidylethanolamine. Phosphatidylethanolamine + CoA <=> 1-Acyl-sn-glycero-3-phosphoethanolamine + Acyl-CoA (R04480, EC 2.3.1.23). Catalysed by lysophospholipid acyltransferase: PICST_61839.
- Phosphatidylglycerol => 1,2-Diacyl-sn-glycerol + 1,2-Diacyl-sn-glycerol. Phosphatidylglycerol + H2O <=> 1,2-Diacyl-sn-glycerol + sn-Glycerol 3-phosphate (R02027, EC 3.1.4.-). Catalysed by phosphatidylglycerol phospholipase C: GLP1 (PICST_35844).
- 1-Acylglycerophosphoinositol => 1-Phosphatidyl-D-myo-inositol. Acyl-CoA + 1-Acylglycerophosphoinositol <=> CoA + 1-Phosphatidyl-D-myo-inositol (R09034, EC 2.3.1.-). Catalysed by lysophospholipid acyltransferase: PICST_61839.
- 1-Acyl-sn-glycero-3-phosphoserine => Phosphatidylserine. Acyl-CoA + 1-Acyl-sn-glycero-3-phosphoserine <=> CoA + Phosphatidylserine (R09035, EC 2.3.1.-). Catalysed by lysophospholipid acyltransferase: PICST_61839.
- 1-Acyl-sn-glycero-3-phosphoglycerol => Phosphatidylglycerol. Acyl-CoA + 1-Acyl-sn-glycero-3-phosphoglycerol <=> CoA + Phosphatidylglycerol (R09036, EC 2.3.1.-). Catalysed by lysophospholipid acyltransferase: PICST_61839.

Name of this pathway: Glycerophospholipid metabolism - Scheffersomyces stipitis
KEGG pathway pic00564
Class: Metabolism > Lipid metabolism

Modules complete in this genome
- Phosphatidylcholine (PC) biosynthesis, PE => PC (M00091)
- Phosphatidylethanolamine (PE) biosynthesis, ethanolamine => PE (M00092)
- Phosphatidylethanolamine (PE) biosynthesis, PA => PS => PE (M00093)
